Sec pathway in Couchioplanes caeruleus TL65

Genome GCF_023499255.1 (Actinomycetota); 6 of 9 orthologous groups present.

- SecA, Preprotein translocase subunit SecA (COG0653): COUCH_RS18075 (WP_249613266.1, 763 aa), COUCH_RS33820 (WP_249609228.1, 965 aa)
- SecE, Preprotein translocase subunit SecE (COG0690): COUCH_RS35350 (WP_249609481.1, 122 aa)
- SecY, Preprotein translocase subunit SecY (COG0201): COUCH_RS35170 (WP_249609462.1, 448 aa)
- Srp, Signal recognition particle GTPase Srp/Ffh (COG0541): COUCH_RS08105 (WP_249611460.1, 519 aa)
- FtsY, Signal recognition particle GTPase FtsY (COG0552): COUCH_RS08045 (WP_249611451.1, 391 aa)
- YidC, Membrane protein insertase Oxa1/YidC/SpoIIIJ (COG0706): COUCH_RS01020 (WP_249610238.1, 342 aa), COUCH_RS06785 (WP_249611239.1, 215 aa)
Not found in this genome: SecB (COG1952), SecG (COG1314), Oxa1 (COG1422)
